A KEGG organism pathway
Organism: Leisingera aquaemixtae (Prokaryotes > Bacteria > Alphaproteobacteria > Leisingera)
The steps and any description are KEGG's general ones. This genome's genes are matched to them by orthology.

Reaction sequence 1
(1) Acetyl-CoA => Acetoacetyl-CoA. 2 Acetyl-CoA <=> CoA + Acetoacetyl-CoA (R00238, EC 2.3.1.16, 2.3.1.9). Catalysed by acetyl-CoA C-acetyltransferase: R2C4_13785, R2C4_20235, R2C4_19060, R2C4_17295, R2C4_10530.
(2) Acetoacetyl-CoA => (R)-3-Hydroxybutanoyl-CoA. (R)-3-Hydroxybutanoyl-CoA + NADP+ <=> Acetoacetyl-CoA + NADPH + H+ (R01977, EC 1.1.1.36). Catalysed by acetoacetyl-CoA reductase: phbB (R2C4_13790).
(3) (R)-3-Hydroxybutanoyl-CoA => Crotonoyl-CoA. (R)-3-Hydroxybutanoyl-CoA <=> Crotonoyl-CoA + H2O (R03027, EC 4.2.1.55). Catalysed by 3-hydroxybutyryl-CoA dehydratase: R2C4_12595.
(4) Crotonoyl-CoA => (2S)-Ethylmalonyl-CoA. (2S)-Ethylmalonyl-CoA + NADP+ <=> Crotonoyl-CoA + CO2 + NADPH + H+ (R09291, EC 1.3.1.85). Catalysed by crotonyl-CoA carboxylase/reductase: ccrA (R2C4_13535).
(5) (2S)-Ethylmalonyl-CoA <=> (2R)-Ethylmalonyl-CoA (R09979, EC 5.1.99.1). Catalysed by methylmalonyl-CoA/ethylmalonyl-CoA epimerase: mce (R2C4_12325).
(6) (2R)-Ethylmalonyl-CoA <=> (2S)-Methylsuccinyl-CoA (R09292, EC 5.4.99.63). Catalysed by ethylmalonyl-CoA mutase: R2C4_13550.
(7) (2S)-Methylsuccinyl-CoA => 2-Methylfumaryl-CoA. (2S)-Methylsuccinyl-CoA + Electron-transferring flavoprotein <=> 2-Methylfumaryl-CoA + Reduced electron-transferring flavoprotein (R09293, EC 1.3.8.12). Catalysed by (2S)-methylsuccinyl-CoA dehydrogenase: R2C4_16280.
(8) 2-Methylfumaryl-CoA => L-erythro-3-Methylmalyl-CoA. L-erythro-3-Methylmalyl-CoA <=> 2-Methylfumaryl-CoA + H2O (R05076, EC 4.2.1.148). Catalysed by 2-methylfumaryl-CoA hydratase: R2C4_13620.
(9) L-erythro-3-Methylmalyl-CoA => Propanoyl-CoA + Glyoxylate. Propanoyl-CoA + Glyoxylate <=> L-erythro-3-Methylmalyl-CoA (R00934, EC 4.1.3.24). Catalysed by malyl-CoA/(S)-citramalyl-CoA lyase: R2C4_19790, R2C4_14570.
(10) Glyoxylate <=> L-Malyl-CoA. L-Malyl-CoA <=> Acetyl-CoA + Glyoxylate (R00473, EC 4.1.3.24). Catalysed by malyl-CoA/(S)-citramalyl-CoA lyase: R2C4_19790, R2C4_14570.
(11) L-Malyl-CoA => (S)-Malate. L-Malyl-CoA + H2O <=> (S)-Malate + CoA (R10612, EC 3.1.2.30). Catalysed by (3S)-malyl-CoA thioesterase: R2C4_13635.
(12) From the product of step 9: Propanoyl-CoA => (S)-Methylmalonyl-CoA. ATP + Propanoyl-CoA + HCO3- <=> ADP + Orthophosphate + (S)-Methylmalonyl-CoA (R01859, EC 6.4.1.3). Catalysed by propionyl-CoA carboxylase alpha subunit: R2C4_11255; propionyl-CoA carboxylase beta subunit: R2C4_11290.
(13) (S)-Methylmalonyl-CoA => (R)-Methylmalonyl-CoA. (R)-Methylmalonyl-CoA <=> (S)-Methylmalonyl-CoA (R02765, EC 5.1.99.1). Catalysed by methylmalonyl-CoA/ethylmalonyl-CoA epimerase: mce.
(14) (R)-Methylmalonyl-CoA <=> Succinyl-CoA (R00833, EC 5.4.99.2). Catalysed by methylmalonyl-CoA mutase: scpA (R2C4_11235).

Reaction sequence 2 (genes listed for only part of it)
(1) D-Ribulose 1,5-bisphosphate => 2-Phosphoglycolate + 3-Phospho-D-glycerate. Reaction R03140. No gene is listed for this step.
(2) 2-Phosphoglycolate => Glycolate. 2-Phosphoglycolate + H2O <=> Glycolate + Orthophosphate (R01334, EC 3.1.3.18). Catalysed by phosphoglycolate phosphatase: R2C4_15840, R2C4_05050, R2C4_06160.
(3) Glycolate + Oxygen <=> Glyoxylate + Hydrogen peroxide (R00475, EC 1.1.3.15). Catalysed by glycolate dehydrogenase FAD-linked subunit: R2C4_15455; glycolate dehydrogenase FAD-binding subunit: R2C4_15450; glycolate dehydrogenase iron-sulfur subunit: glcF (R2C4_15445).
(4) Hydrogen peroxide => Oxygen. 2 Hydrogen peroxide <=> Oxygen + 2 H2O (R00009, EC 1.11.1.6). Catalysed by catalase: R2C4_02425.
(5) From the product of step 3: Glyoxylate + L-Glutamate => 2-Oxoglutarate + Glycine. Glycine + 2-Oxoglutarate <=> Glyoxylate + L-Glutamate (R00372, EC 2.6.1.44). Catalysed by alanine-glyoxylate transaminase / serine-glyoxylate transaminase / serine-pyruvate transaminase: R2C4_20925, R2C4_11995.
Alternative to step 5: Glyoxylate => Glycine. L-Alanine + Glyoxylate <=> Pyruvate + Glycine (R00369, EC 2.6.1.44). Catalysed by alanine-glyoxylate transaminase / serine-glyoxylate transaminase / serine-pyruvate transaminase: R2C4_20925, R2C4_11995.
(6) Glycine => L-Serine. 5,10-Methylenetetrahydrofolate + Glycine + H2O <=> Tetrahydrofolate + L-Serine (R00945, EC 2.1.2.1). Catalysed by glycine hydroxymethyltransferase: R2C4_19825, R2C4_10630.
(7) L-Serine + Glyoxylate <=> Hydroxypyruvate + Glycine (R00588, EC 2.6.1.45). Catalysed by alanine-glyoxylate transaminase / serine-glyoxylate transaminase / serine-pyruvate transaminase: R2C4_20925, R2C4_11995.
(8) Hydroxypyruvate => D-Glycerate. D-Glycerate + NAD+ <=> Hydroxypyruvate + NADH + H+ (R01388, EC 1.1.1.26, 1.1.1.81). Catalysed by glyoxylate reductase: R2C4_13165; glyoxylate/hydroxypyruvate reductase: R2C4_02645, R2C4_04045. Alternatively: D-Glycerate + NADP+ <=> Hydroxypyruvate + NADPH + H+ (R01392, EC 1.1.1.79, 1.1.1.81). Catalysed by glyoxylate/hydroxypyruvate reductase: R2C4_02645, R2C4_04045.
(9) D-Glycerate => 3-Phospho-D-glycerate. Reaction R01514. No gene is listed for this step.
(10) From the product of step 7: Glycine => Ammonia. Glycine + Tetrahydrofolate + NAD+ <=> 5,10-Methylenetetrahydrofolate + Ammonia + CO2 + NADH + H+ (R01221, EC 1.4.1.27). Catalysed by glycine cleavage system P protein (glycine dehydrogenase): gcvP (R2C4_03595); dihydrolipoyl dehydrogenase: lpdA (R2C4_03620), lpdA (R2C4_00520), lpdA (R2C4_09270), lpdA (R2C4_13705); glycine cleavage system T protein (aminomethyltransferase): R2C4_19725, tdm (R2C4_19775), gcvT (R2C4_03605); glycine cleavage system H protein: gcvH (R2C4_04035), gcvH (R2C4_03600).

Reaction sequence 3 (genes listed for only part of it)
(1) Oxaloacetate + Acetyl-CoA <=> Citrate. Citrate + CoA <=> Acetyl-CoA + H2O + Oxaloacetate (R00351, EC 2.3.3.1). Catalysed by citrate synthase: R2C4_09045.
(2) Citrate <=> cis-Aconitate. Citrate <=> cis-Aconitate + H2O (R01325, EC 4.2.1.3). Catalysed by aconitate hydratase: acnA (R2C4_09735); aconitate hydratase 2 / 2-methylisocitrate dehydratase: R2C4_00695.
(3) cis-Aconitate <=> Isocitrate. Isocitrate <=> cis-Aconitate + H2O (R01900, EC 4.2.1.3). Catalysed by aconitate hydratase: acnA; aconitate hydratase 2 / 2-methylisocitrate dehydratase: R2C4_00695.
(4) Isocitrate => Oxalosuccinate. Isocitrate + NADP+ <=> Oxalosuccinate + NADPH + H+ (R01899, EC 1.1.1.42). Catalysed by isocitrate dehydrogenase: R2C4_13175.
(5) Oxalosuccinate => 2-Oxoglutarate. Oxalosuccinate <=> 2-Oxoglutarate + CO2 (R00268, EC 1.1.1.42). Catalysed by isocitrate dehydrogenase: R2C4_13175.
(6) 2-Oxoglutarate => L-Glutamate. L-Glutamate + NADP+ + H2O <=> 2-Oxoglutarate + Ammonia + NADPH + H+ (R00248, EC 1.4.1.3). Catalysed by glutamate dehydrogenase (NAD(P)+): R2C4_01700, R2C4_05160.
(7) L-Glutamate => L-threo-3-Methylaspartate. Reaction R00262. No gene is listed for this step.
(8) L-threo-3-Methylaspartate => Mesaconate. Reaction R03696. No gene is listed for this step.
(9) Mesaconate => 2-Methylfumaryl-CoA. Reaction R10904. No gene is listed for this step.
(10) 2-Methylfumaryl-CoA => L-erythro-3-Methylmalyl-CoA. Reaction R05076 (R2C4_13620), as in step 8 of reaction sequence 1.
(11) L-erythro-3-Methylmalyl-CoA => Glyoxylate. Reaction R00934 (R2C4_19790, R2C4_14570), as in step 9 of reaction sequence 1.
(12) Glyoxylate + Acetyl-CoA <=> L-Malyl-CoA. Reaction R00473 (R2C4_19790, R2C4_14570), as in step 10 of reaction sequence 1.
(13) L-Malyl-CoA => (S)-Malate. Reaction R10612 (R2C4_13635), as in step 11 of reaction sequence 1.
(14) (S)-Malate <=> Oxaloacetate. (S)-Malate + NAD+ <=> Oxaloacetate + NADH + H+ (R00342, EC 1.1.1.37). Catalysed by malate dehydrogenase: mdh (R2C4_13650).

Further reactions
(S)-Malate <=> Glyoxylate. (S)-Malate + CoA <=> Acetyl-CoA + H2O + Glyoxylate (R00472, EC 2.3.3.9). Catalysed by malate synthase: R2C4_05990.
L-Aspartate + Glyoxylate => Glycine + Oxaloacetate. Glycine + Oxaloacetate <=> Glyoxylate + L-Aspartate (R00373, EC 2.6.1.35). Catalysed by glycine---oxaloacetate transaminase: R2C4_20925.
Formate <=> CO2. Formate + NAD+ <=> H+ + CO2 + NADH (R00519, EC 1.17.1.9). Catalysed by formate dehydrogenase major subunit: R2C4_16755; formate dehydrogenase beta subunit: R2C4_16760.
(S)-Malate => L-Malyl-CoA. ATP + (S)-Malate + CoA <=> ADP + Orthophosphate + L-Malyl-CoA (R01256, EC 6.2.1.9). Catalysed by malate-CoA ligase subunit alpha: sucD (R2C4_19810); malate-CoA ligase subunit beta: R2C4_19805.
Glycolate <=> Glyoxylate. Glycolate + NADP+ <=> Glyoxylate + NADPH + H+ (R00465, EC 1.1.1.79). Catalysed by glyoxylate/hydroxypyruvate reductase: R2C4_02645, R2C4_04045.
Glycolate => Glyoxylate. Glycolate + Acceptor <=> Glyoxylate + Reduced acceptor (R00476, EC 1.1.99.14). Catalysed by glycolate dehydrogenase FAD-linked subunit: R2C4_15455; glycolate dehydrogenase FAD-binding subunit: R2C4_15450; glycolate dehydrogenase iron-sulfur subunit: glcF.
Glycolate <=> Glyoxylate. Glycolate + NAD+ <=> Glyoxylate + NADH + H+ (R00717, EC 1.1.1.26). Catalysed by glyoxylate reductase: R2C4_13165.
L-Glutamate => L-Glutamine. ATP + L-Glutamate + Ammonia <=> ADP + Orthophosphate + L-Glutamine (R00253, EC 6.3.1.2). Catalysed by glutamine synthetase: R2C4_04030, R2C4_13260, R2C4_13365, glnA (R2C4_09660), R2C4_10835, R2C4_10845.
D-Glycerate => 2-Phospho-D-glycerate. D-Glycerate + ATP <=> 2-Phospho-D-glycerate + ADP (R08572, EC 2.7.1.165). Catalysed by glycerate 2-kinase: R2C4_19785.
Acetate => Acetyl-CoA. ATP + Acetate + CoA <=> AMP + Diphosphate + Acetyl-CoA (R00235, EC 6.2.1.1). Catalysed by acetyl-CoA synthetase: acsA (R2C4_01565), R2C4_06190, acs (R2C4_10010).
4-Hydroxy-2-oxoglutarate <=> Pyruvate + Glyoxylate (R00470, EC 4.1.3.42). Catalysed by 2-dehydro-3-deoxyphosphogluconate aldolase / (4S)-4-hydroxy-2-oxoglutarate aldolase: eda (R2C4_14955).
N-Formylderivatives => Formate. N-Formyl-L-glutamate + H2O <=> Formate + L-Glutamate (R00525, EC 3.5.1.68). Catalysed by N-formylglutamate deformylase: hutG (R2C4_00275).
N-Formylderivatives => Formate. L-Formylkynurenine + H2O <=> Formate + L-Kynurenine (R01959, EC 3.5.1.9). Catalysed by arylformamidase: R2C4_15415.

Name of this pathway: Glyoxylate and dicarboxylate metabolism - Leisingera aquaemixtae
KEGG pathway laqu00630
Class: Metabolism > Carbohydrate metabolism

Modules complete in this genome
Ethylmalonyl pathway (M00373)
Propanoyl-CoA metabolism, propanoyl-CoA => succinyl-CoA (M00741)
Glycine cleavage system (M00621)
